Histidine metabolism - Shewanella benthica
KEGG pathway sbk00340
Organism: Shewanella benthica (Prokaryotes > Bacteria > other Gammaproteobacteria > Shewanella)
Genes are placed on KEGG's reference pathway by orthology. The organism may not use every step.
Class: Metabolism > Amino acid metabolism

Histidine biosynthesis, PRPP => histidine (module M00026, complete in this genome):
(1) 5-Phospho-alpha-D-ribose 1-diphosphate <=> 1-(5-Phospho-D-ribosyl)-ATP. 1-(5-Phospho-D-ribosyl)-ATP + Diphosphate <=> ATP + 5-Phospho-alpha-D-ribose 1-diphosphate (R01071, EC 2.4.2.17). Catalysed by ATP phosphoribosyltransferase: hisG (SHEWBE_2454).
(2) 1-(5-Phospho-D-ribosyl)-ATP => Phosphoribosyl-AMP. 1-(5-Phospho-D-ribosyl)-ATP + H2O <=> Phosphoribosyl-AMP + Diphosphate (R04035, EC 3.6.1.31). Catalysed by phosphoribosyl-AMP cyclohydrolase / phosphoribosyl-ATP pyrophosphohydrolase: hisI (SHEWBE_2447).
(3) Phosphoribosyl-AMP => 5-(5-Phospho-D-ribosylaminoformimino)-1-(5-phosphoribosyl)-imidazole-4-carboxamide. Phosphoribosyl-AMP + H2O <=> 5-(5-Phospho-D-ribosylaminoformimino)-1-(5-phosphoribosyl)-imidazole-4-carboxamide (R04037, EC 3.5.4.19). Catalysed by phosphoribosyl-AMP cyclohydrolase / phosphoribosyl-ATP pyrophosphohydrolase: hisI.
(4) 5-(5-Phospho-D-ribosylaminoformimino)-1-(5-phosphoribosyl)-imidazole-4-carboxamide <=> N-(5'-Phospho-D-1'-ribulosylformimino)-5-amino-1-(5''-phospho-D-ribosyl)-4-imidazolecarboxamide (R04640, EC 5.3.1.16). Catalysed by phosphoribosylformimino-5-aminoimidazole carboxamide ribotide isomerase: hisA (SHEWBE_2449).
(5) N-(5'-Phospho-D-1'-ribulosylformimino)-5-amino-1-(5''-phospho-D-ribosyl)-4-imidazolecarboxamide => D-erythro-1-(Imidazol-4-yl)glycerol 3-phosphate. N-(5'-Phospho-D-1'-ribulosylformimino)-5-amino-1-(5''-phospho-D-ribosyl)-4-imidazolecarboxamide + L-Glutamine <=> D-erythro-1-(Imidazol-4-yl)glycerol 3-phosphate + 1-(5'-Phosphoribosyl)-5-amino-4-imidazolecarboxamide + L-Glutamate (R04558, EC 4.3.2.10). Catalysed by imidazole glycerol-phosphate synthase subunit HisF: hisF (SHEWBE_2448); imidazole glycerol-phosphate synthase subunit HisH: hisH (SHEWBE_2450).
(6) D-erythro-1-(Imidazol-4-yl)glycerol 3-phosphate => 3-(Imidazol-4-yl)-2-oxopropyl phosphate. D-erythro-1-(Imidazol-4-yl)glycerol 3-phosphate <=> 3-(Imidazol-4-yl)-2-oxopropyl phosphate + H2O (R03457, EC 4.2.1.19). Catalysed by imidazoleglycerol-phosphate dehydratase / histidinol-phosphatase: hisB (SHEWBE_2451).
(7) 3-(Imidazol-4-yl)-2-oxopropyl phosphate <=> L-Histidinol phosphate. L-Histidinol phosphate + 2-Oxoglutarate <=> 3-(Imidazol-4-yl)-2-oxopropyl phosphate + L-Glutamate (R03243, EC 2.6.1.9). Catalysed by histidinol-phosphate aminotransferase: hisC (SHEWBE_2452).
(8) L-Histidinol phosphate => L-Histidinol. L-Histidinol phosphate + H2O <=> L-Histidinol + Orthophosphate (R03013, EC 3.1.3.15). Catalysed by imidazoleglycerol-phosphate dehydratase / histidinol-phosphatase: hisB.
(9) L-Histidinol => L-Histidinal. L-Histidinol + NAD+ <=> L-Histidinal + NADH + H+ (R03012, EC 1.1.1.23). Catalysed by histidinol dehydrogenase: hisD (SHEWBE_2453).
(10) L-Histidinal => L-Histidine. L-Histidinal + H2O + NAD+ <=> L-Histidine + NADH + H+ (R01163, EC 1.1.1.23). Catalysed by histidinol dehydrogenase: hisD.

Histidine degradation, histidine => N-formiminoglutamate => glutamate (module M00045, complete in this genome):
(1) L-Histidine => Urocanate. L-Histidine <=> Urocanate + Ammonia (R01168, EC 4.3.1.3). Catalysed by histidine ammonia-lyase: SHEWBE_0239, hutH (SHEWBE_0457).
(2) Urocanate => 4-Imidazolone-5-propanoate. 4-Imidazolone-5-propanoate <=> Urocanate + H2O (R02914, EC 4.2.1.49). Catalysed by urocanate hydratase: hutU (SHEWBE_0458).
(3) 4-Imidazolone-5-propanoate => N-Formimino-L-glutamate. 4-Imidazolone-5-propanoate + H2O <=> N-Formimino-L-glutamate (R02288, EC 3.5.2.7). Catalysed by imidazolonepropionase: hutI (SHEWBE_0460).
(4) N-Formimino-L-glutamate => N-Formyl-L-glutamate. Reaction R02286. No gene is listed for this step.
(5) N-Formyl-L-glutamate => L-Glutamate. Reaction R00525. No gene is listed for this step.
  Alternative to steps 4-5: N-Formimino-L-glutamate => L-Glutamate. N-Formimino-L-glutamate + H2O <=> L-Glutamate + Formamide (R02285, EC 3.5.3.8). Catalysed by formiminoglutamase: SHEWBE_4481.

Further reactions:
  Urocanate => Dihydrourocanate. Dihydrourocanate + Acceptor <=> Urocanate + Reduced acceptor (R10330, EC 1.3.99.33). Catalysed by urocanate reductase: urdA (SHEWBE_1046).

Modules complete in this genome:
  Histidine biosynthesis, PRPP => histidine (M00026)
  Histidine degradation, histidine => N-formiminoglutamate => glutamate (M00045)
